MapMan bin: RNA processing > RNA modification > pseudouridylation > tRNA pseudouridine synthase (TruB)
Species: Medicago truncatula
Database: MapMan bin assignment (PLAZA 5.0)
Identifier: 16.5.3.2
Parent bin: RNA processing > RNA modification > pseudouridylation

Genes assigned to this bin (1):
- Medtr6g004400
